# Thiobacillus denitrificans ATCC 25259

Carbohydrate-active enzymes of this genome, by CAZy family (locus or protein name [GenBank protein]).
Taxonomy ID: 292415
Lineage: cellular organisms; Bacteria; Pseudomonadati; Pseudomonadota; Betaproteobacteria; Nitrosomonadales; Thiobacillaceae; Thiobacillus; Thiobacillus denitrificans
Glycoside Hydrolases (GH) in 22 proteins; GlycosylTransferases (GT) in 46 proteins; Carbohydrate Esterases (CE) in 2 proteins; Carbohydrate-Binding Modules (CBM) in 2 proteins

GH3
  Tbd_0727 [AAZ96680.1]
GH13
  Tbd_1172 [AAZ97125.1]
GH15
  Tbd_0923 [AAZ96876.1]
GH23
  Tbd_1230 [AAZ97183.1]
  Tbd_1666 [AAZ97619.1]
  Tbd_2113 [AAZ98066.1]
  Tbd_2362 [AAZ98315.1]
GH51
  Tbd_1789 [AAZ97742.1]
GH57
  Tbd_2060 [AAZ98013.1]
GH73
  Tbd_1629 [AAZ97582.1]
GH77
  Tbd_2059 [AAZ98012.1]
GH77+GH13
  Tbd_1174 [AAZ97127.1]
GH102
  Tbd_2232 [AAZ98185.1]
GH103
  Tbd_0061 [AAZ96014.1]
GH186
  Tbd_1311 [AAZ97264.1]
GHnc
  Tbd_0265 [AAZ96218.1]
  Tbd_1544 [AAZ97497.1]
GT2
  Tbd_0308 [AAZ96261.1]
  Tbd_0313 [AAZ96266.1]
  Tbd_1312 [AAZ97265.1]
  Tbd_1536 [AAZ97489.1]
  Tbd_1783 [AAZ97736.1]
  Tbd_1874 [AAZ97827.1]
  Tbd_1875 [AAZ97828.1]
  Tbd_2759 [AAZ98712.1]
  Tbd_0301 [AAZ96254.1]
  Tbd_0306 [AAZ96259.1]
  Tbd_0309 [AAZ96262.1]
  Tbd_1882 [AAZ97835.1]
GT4
  Tbd_0291 [AAZ96244.1]
  Tbd_0293 [AAZ96246.1]
  Tbd_0294 [AAZ96247.1]
  Tbd_0302 [AAZ96255.1]
  Tbd_0740 [AAZ96693.1]
  Tbd_0743 [AAZ96696.1]
  Tbd_1080 [AAZ97033.1]
  Tbd_1781 [AAZ97734.1]
  Tbd_1784 [AAZ97737.1]
  Tbd_1868 [AAZ97821.1]
  Tbd_2139 [AAZ98092.1]
  Tbd_0305 [AAZ96258.1]
  Tbd_0614 [AAZ96567.1]
GT5
  Tbd_2057 [AAZ98010.1]
GT9
  Tbd_0737 [AAZ96690.1]
  Tbd_0738 [AAZ96691.1]
  Tbd_0742 [AAZ96695.1]
  Tbd_1870 [AAZ97823.1]
GT19
  Tbd_0798 [AAZ96751.1]
GT20
  Tbd_2626 [AAZ98579.1]
GT28
  Tbd_0119 [AAZ96072.1]
GT30
  Tbd_2698 [AAZ98651.1]
GT35
  Tbd_2056 [AAZ98009.1]
GT51
  Tbd_0201 [AAZ96154.1]
  Tbd_2505 [AAZ98458.1]
GT84+GH189+GH94
  Tbd_1304 [AAZ97257.1]
GT104
  Tbd_0856 [AAZ96809.1]
GT119
  Tbd_0264 [AAZ96217.1]
  Tbd_0118 [AAZ96071.1]
GT121
  Tbd_0297 [AAZ96250.1]
  Tbd_1888 [AAZ97841.1]
GTnc
  Tbd_0289 [AAZ96242.1]
  Tbd_0303 [AAZ96256.1]
  Tbd_0314 [AAZ96267.1]
CE4
  Tbd_2751 [AAZ98704.1]
CE11
  Tbd_0126 [AAZ96079.1]
CBM48+GH13
  Tbd_1173 [AAZ97126.1]
  Tbd_2058 [AAZ98011.1]